Selenocysteinyl-tRNA(Sec) biosynthesis in Companilactobacillus versmoldensis DSM 14857 = KCTC 3814

Class: Aminoacyl-tRNA biosynthesis. Proteins placed by automatic annotation (unreviewed entries).

Sub-pathway: L-seryl-tRNA(Sec) from L-serine and tRNA(Sec)
Step 1 of 1: serine--tRNA ligase (EC 6.1.1.11). Genes: serS (FC27_GL001605, A0A0R1SK75)
  tRNA(Sec) + L-serine + ATP = L-seryl-tRNA(Sec) + AMP + diphosphate + H(+) [RHEA:42580]
  tRNA(Ser) + L-serine + ATP = L-seryl-tRNA(Ser) + AMP + diphosphate + H(+) [RHEA:12292]

Sub-pathway: selenocysteinyl-tRNA(Sec) from L-seryl-tRNA(Sec) (bacterial route)
Step 1 of 1: L-seryl-tRNA(Sec) selenium transferase (EC 2.9.1.1). Genes: selA (FC27_GL000678, A0A0R1SK00)
  L-seryl-tRNA(Sec) + selenophosphate + H(+) = L-selenocysteinyl-tRNA(Sec) + phosphate [RHEA:22728]
